Organism: Trochodendron aralioides
Source: MapMan bin assignment (PLAZA 5.0)

Genes assigned to this bin (1):
- TAR622G0456

MapMan bin: DNA damage response > interstrand crosslink (ICL) repair > repair factor (SNM)
Identifier: 14.8.1
Parent bin: DNA damage response > interstrand crosslink (ICL) repair
